Organism: Kangsaoukella pontilimi. Proteins placed by automatic annotation (unreviewed entries).

Member: L-erythrulose-1-phosphate isomerase (EC 5.3.1.33). Genes: tpiA (GQ651_04140, A0A7C9MCD5)
  L-erythrulose 1-phosphate = D-erythrulose 4-phosphate [RHEA:49588]

Pathway: erythritol degradation (carbohydrate metabolism) in Kangsaoukella pontilimi.
